# Homologous recombination - Mycobacterium ulcerans
KEGG pathway mul03440
Organism: Mycobacterium ulcerans (Prokaryotes > Bacteria > Actinomycetota > Mycobacterium)
The steps and any description are KEGG's general ones. This genome's genes are matched to them by orthology.
Class: Genetic Information Processing > Replication and repair

Homologous recombination (HR) is essential for the accurate repair of DNA double-strand breaks (DSBs), potentially lethal lesions. HR takes place in the late S-G2 phase of the cell cycle and involves the generation of a single-stranded region of DNA, followed by strand invasion, formation of a Holliday junction, DNA synthesis using the intact strand as a template, branch migration and resolution. It is investigated that RecA/Rad51 family proteins play a central role. The breast cancer susceptibility protein Brca2 and the RecQ helicase BLM (Bloom syndrome mutated) are tumor suppressors that maintain genome integrity, at least in part, through HR.

Genes:
MUL_3758: single-stranded DNA-binding protein [K03111]
ssb (MUL_0072): single-strand binding protein Ssb [K03111]
recF (MUL_0003): DNA replication and repair protein RecF [K03629]
recO (MUL_3615): recombination protein O RecO [K03584]
recR (MUL_4306): recombination protein RecR [K06187]
recA (MUL_3380): recombinase A RecA [K03553]
polA (MUL_1611): DNA polymerase I PolA [K02335; EC 2.7.7.7]
ruvA (MUL_1715): Holliday junction DNA helicase RuvA [K03550]
ruvB (MUL_1716): Holliday junction DNA helicase RuvB [K03551; EC 5.6.2.4]
ruvC (MUL_1714): crossover junction endodeoxyribonuclease RuvC [K01159; EC 3.1.21.10]
recG (MUL_1985): ATP-dependent DNA helicase RecG [K03655; EC 5.6.2.4]
recB (MUL_0708): exodeoxyribonuclease V (beta chain), RecB [K03582; EC 3.1.11.5]
recC (MUL_0709): exodeoxyribonuclease V (gamma chain), RecC [K03583; EC 3.1.11.5]
recD (MUL_0707): exodeoxyribonuclease V (alpha chain), RecD [K03581; EC 3.1.11.5]
dnaE1 (MUL_1545): DNA polymerase III, alpha subunit, DnaE1 [K02337; EC 2.7.7.7]
dnaN (MUL_0002): DNA polymerase III (beta chain) DnaN [K02338; EC 2.7.7.7]
dnaZX (MUL_4315): DNA polymerase III (subunit gamma/tau) DnaZX [K02343; EC 2.7.7.7]
holA (MUL_3677): DNA polymerase III, delta subunit HolA [K02340; EC 2.7.7.7]
MUL_4220: conserved protein [K02341; EC 2.7.7.7]
dnaQ (MUL_4303): DNA polymerase III (epsilon subunit) DnaQ [K02342; EC 2.7.7.7]
MUL_1148: DNA polymerase [K02342; EC 2.7.7.7]
priA (MUL_1797): primosomal protein N' PriA [K04066; EC 5.6.2.4]
